One subsystem of Path2Models BMID000000141273, a genome-scale metabolic model of Brucella microti (strain CCM 4915): 1 reaction and 12 genes.
The model assigns no subsystems; reactions are grouped by the KEGG pathway of their KEGG reaction, so a group may be only a fragment of its pathway. Arrows are two-way because the pipeline did not curate directions.

1. Urea amidohydrolase, EC 3.5.1.5
   2 H(+) + urea + H2O ⇌ CO(2) + 2 NH4(+)  (intracellular)
   Genes: BMI_I1366 or BMI_I1367 or BMI_I1368 or BMI_I273 or BMI_I274 or BMI_I275 or MetaCyc_GJUE_273_MONOMER or MetaCyc_GJUE_274_MONOMER or MetaCyc_GJUE_275_MONOMER or MetaCyc_GJUE_1362_MONOMER or MetaCyc_GJUE_1363_MONOMER or MetaCyc_GJUE_1364_MONOMER

Genes: BMI_I1366, BMI_I1367, BMI_I1368, BMI_I273, BMI_I274, BMI_I275, MetaCyc_GJUE_273_MONOMER, MetaCyc_GJUE_274_MONOMER, MetaCyc_GJUE_275_MONOMER, MetaCyc_GJUE_1362_MONOMER, MetaCyc_GJUE_1363_MONOMER, MetaCyc_GJUE_1364_MONOMER

Subsystem: Atrazine degradation